EMBL GEMs Peptococcus niger DSM 20475: Vitamins and Cofactor Biosynthesis
Organism: Peptococcus niger DSM 20475
7 reactions and 5 genes.
The model file names no subsystems; reactions are grouped by the subsystem or pathway that their identifiers have in BiGG, VMH, KEGG or MetaCyc, so a group may be only a fragment of its pathway.

1. Acyl Carrier Protein Synthase, EC 3.6.1.-
   Coenzyme A + H2O → 2 H+ + Pantetheine 4'-phosphate + Adenosine 3',5'-bisphosphate  (cytosol)
   Genes: WP_091791177.1

2. Hydroxymethylpyrimidine kinase (CTP)
   4-Amino-5-hydroxymethyl-2-methylpyrimidine + CTP → 4-Amino-2-methyl-5-phosphomethylpyrimidine + CDP + H+  (cytosol)
   Genes: WP_091791413.1

3. Hydroxymethylpyrimidine kinase (UTP)
   4-Amino-5-hydroxymethyl-2-methylpyrimidine + UTP → 4-Amino-2-methyl-5-phosphomethylpyrimidine + H+ + UDP  (cytosol)
   Genes: WP_091791413.1

4. Hydroxymethylpyrimidine kinase (GTP)
   4-Amino-5-hydroxymethyl-2-methylpyrimidine + GTP → 4-Amino-2-methyl-5-phosphomethylpyrimidine + GDP + H+  (cytosol)
   Genes: WP_091791413.1

5. Phosphopantothenate-cysteine ligase, EC 6.3.2.5
   D-4'-Phosphopantothenate + CTP + L-Cysteine → N-((R)-4-Phosphopantothenoyl)-L-cysteine + CDP + H+ + Phosphate  (cytosol)
   Genes: WP_091790832.1

6. Oxygen Independent coproporphyrinogen-III oxidase
   2 S-Adenosyl-L-methionine + Coproporphyrinogen III + 2 Nicotinamide adenine dinucleotide phosphate - reduced + 2 Ferredoxin (oxidized form 4:2) → 2 CO2 + 2 5'-Deoxyadenosine + 2 H+ + 2 L-Methionine + 2 Nicotinamide adenine dinucleotide phosphate + Protoporphyrinogen IX + 2 Ferredoxin (reduced form 4:2)  (cytosol)
   Genes: WP_091791730.1

7. 2C-methyl-D-erythritol 2,4 cyclodiphosphate dehydratase
   2-C-methyl-D-erythritol 2,4-cyclodiphosphate + H+ + Ferredoxin (reduced form 4:2) → 1-hydroxy-2-methyl-2-(E)-butenyl 4-diphosphate + H2O + Ferredoxin (oxidized form 4:2)  (cytosol)
   Genes: WP_091792101.1

Genes: WP_091791177.1, WP_091791730.1, WP_091791413.1, WP_091792101.1, WP_091790832.1